FAD biosynthesis in Sediminihabitans luteus

Class: Cofactor biosynthesis. Proteins placed by automatic annotation (unreviewed entries).

Sub-pathway: FAD from FMN
Step 1 of 1: FAD synthase (EC 2.7.7.2); riboflavin kinase (EC 2.7.1.26). Genes: CLV28_2827 (A0A2M9CCF1)
  FMN + ATP + H(+) = FAD + diphosphate [RHEA:17237]
  riboflavin + ATP = FMN + ADP + H(+) [RHEA:14357]
